# Redox homeostasis > thiol-based redox regulation

Organism: Aquilegia oxysepala
Source: MapMan bin assignment (PLAZA 5.0)

Redox homeostasis > thiol-based redox regulation > thioredoxin reductase activities (4):
Aqoxy3G00882, Aqoxy6G03023, Aqoxy2G00225, Aqoxy3G04359

Redox homeostasis > thiol-based redox regulation > peroxiredoxin activities (8):
Aqoxy7G00987, Aqoxy1G00954, Aqoxy7G01568, Aqoxy2G01457, Aqoxy2G02563, Aqoxy4G02674, Aqoxy4G02679, Aqoxy2G03300

Redox homeostasis > thiol-based redox regulation > thioredoxin activities (21):
Aqoxy1G00138, Aqoxy1G00370, Aqoxy1G02164, Aqoxy1G03798, Aqoxy2G00001, Aqoxy2G01795, Aqoxy3G00791, Aqoxy3G02925, Aqoxy3G02926, Aqoxy3G03240, Aqoxy3G03443, Aqoxy4G03291, Aqoxy5G00017, Aqoxy5G00856, Aqoxy5G01095, Aqoxy5G01111, Aqoxy6G00451, Aqoxy6G01224, Aqoxy6G01225, Aqoxy7G01361, Aqoxy7G02618

Redox homeostasis > thiol-based redox regulation > methionine sulfoxide reductase activities (5):
Aqoxy3G00654, Aqoxy4G00142, Aqoxy3G01367, Aqoxy7G00867, Aqoxy2G03188

Identifier: 10.4
Parent bin: Redox homeostasis
Child terms with annotated genes: Redox homeostasis > thiol-based redox regulation > thioredoxin reductase activities (4); Redox homeostasis > thiol-based redox regulation > peroxiredoxin activities (8); Redox homeostasis > thiol-based redox regulation > thioredoxin activities (21); Redox homeostasis > thiol-based redox regulation > methionine sulfoxide reductase activities (5)
